L-tryptophan biosynthesis in Capitella teleta

Class: Amino-acid biosynthesis. Proteins placed by automatic annotation (unreviewed entries).

Sub-pathway: L-tryptophan from chorismate
Step 4 of 5: indole-3-glycerol-phosphate synthase (EC 4.1.1.48). Genes: CapteG93663 (R7UBG1)
  1-(2-carboxyphenylamino)-1-deoxy-D-ribulose 5-phosphate + H(+) = (1S,2R)-1-C-(indol-3-yl)glycerol 3-phosphate + CO2 + H2O [RHEA:23476]
